EMBL GEMs Pelobacter seleniigenes DSM 18267, a genome-scale metabolic model of Pelobacter seleniigenes DSM 18267: subsystems with one or two reactions
The model file names no subsystems; reactions are grouped by the subsystem or pathway that their identifiers have in BiGG, VMH, KEGG or MetaCyc, so a group may be only a fragment of its pathway.

Aminosugars metabolism
1. Phosphoacetylglucosamine mutase, EC 5.4.2.3
   N-Acetyl-D-glucosamine 6-phosphate <-> N-Acetyl-D-glucosamine 1-phosphate  (cytosol)

Nucleotides and nucleic acids
1. Deoxycytidine kinase, EC 2.7.1.145, 2.7.1.213, 2.7.1.74
   ATP + Deoxycytidine -> ADP + DCMP + H+  (cytosol)
2. Uricase, EC 1.7.3.3
   2 H2O + O2 + Urate -> Allantoin + CO2 + Hydrogen peroxide  (cytosol)

Nucleotides
1. Adenylate kinase (d form)
   DAMP + DATP <-> 2 DADP  (cytosol)
   Genes: WP_029911101.1

Coenzymes and prosthetic groups
1. 4 amino 5 hydroxymethyl 2 methylpyrimidine synthetase
   5-amino-1-(5-phospho-D-ribosyl)imidazole + H2O -> 4-Amino-5-hydroxymethyl-2-methylpyrimidine + Glycolaldehyde + 0.5 O2 + Phosphate  (cytosol)

IMP Biosynthesis
1. Phosphoribosylaminoimidazole carboxylase, EC 4.1.1.21
   5-amino-1-(5-phospho-D-ribosyl)imidazole + CO2 <-> 5-amino-1-(5-phospho-D-ribosyl)imidazole-4-carboxylate + H+  (cytosol)
   Genes: WP_029917404.1

Stickland Reaction
1. D-alanine transaminase, EC 2.6.1.21
   2-Oxoglutarate + D-Alanine <-> D-Glutamate + Pyruvate  (cytosol)
   Genes: WP_029915136.1

Glycerolipid metabolism
1. Alcohol dehydrogenase  glycerol  NADP, EC 1.1.1.72
   D-Glyceraldehyde + H+ + NADPH -> Glycerol + NADP+  (cytosol)
   Genes: WP_029910319.1 or WP_029913696.1

Redox Metabolism
1. Peroxidase (multiple substrates), EC 1.11.1.7
   Hydrogen peroxide + Methanol -> Formaldehyde + 2 H2O  (cytosol)
   Genes: WP_029916662.1
2. Aldehyde dehydrogenase  formaldehyde  NAD, EC 1.2.1.46
   Formaldehyde + H2O + NAD+ -> Formate + 2 H+ + NADH  (cytosol)
   Genes: WP_029915156.1

Tryptophan metabolism
1. Aldehyde dehydrogenase (indole-3-acetaldehyde, NAD), EC 1.2.1.3
   H2O + NAD+ + Indole 3 acetaldehyde -> 2 H+ + NADH + Indole 3 acetate  (cytosol)
2. Tryptophan transaminase, EC 2.6.1.27
   2-Oxoglutarate + L-Tryptophan <-> L-Glutamate + Indolepyruvate  (cytosol)
   Genes: WP_029912271.1 or WP_029913086.1 or WP_029913650.1 or WP_029914013.1 or WP_029914118.1 or WP_029917668.1 or WP_029917686.1 or WP_029918202.1

Phenylalanine, tyrosine and tryptophan biosynthesis
1. Anthranilate synthase 2, EC 4.1.3.27
   Chorismate + Ammonium -> Anthranilate + H+ + H2O + Pyruvate  (cytosol)
   Genes: WP_029911770.1 and WP_029911772.1

Butanoate metabolism
1. R R  butanediol dehydrogenase, EC 1.1.1.4
   NAD+ + R R 2 3 Butanediol <-> H+ + NADH + R Acetoin  (cytosol)
   Genes: WP_029916134.1
2. HCO3 equilibration reaction, EC 4.2.1.1
   CO2 + H2O <-> H+ + Bicarbonate  (cytosol)
   Genes: WP_051689619.1 (can also be spontaneous)

Cellulose Metabolism
1. Cellobiose phosphorylase, EC 2.4.1.20
   Phosphate + Cellobiose <-> D-Glucose 1-phosphate + D-Glucose  (cytosol)
   Genes: WP_029916801.1

Other Amino Acid Metabolism
1. Choline dehydrogenase, EC 1.1.1.1
   Choline + NAD+ -> Betaine aldehyde + H+ + NADH  (cytosol)
   Genes: WP_029911233.1 or WP_029915612.1
2. G glutamyltransferase, EC 2.3.2.2
   L-Alanine + Reduced glutathione -> Cys-Gly + 5 L Glutamyl L alanine  (cytosol)

Pyrimidine catabolism
1. Dihydrouracil dehydrogenase (NADP), EC 1.3.1.2
   5,6-dihydrouracil + NADP+ <-> H+ + NADPH + Uracil  (cytosol)
   Genes: WP_029909600.1

Fatty acid synthesis
1. Fatty acid biosynthesis (n-C20:0)
   3 H+ + Malonyl-[acyl-carrier protein] + 2 NADPH + Octadecanoyl-ACP (n-C18:0ACP) -> Acyl carrier protein + CO2 + H2O + 2 NADP+ + Eicosanoyl-ACP (n-C20:0)  (cytosol)

Wood Ljungadhl Pathway
1. Formate Dehydrogenase(Ferredoxin dependent)
   CO2 + H+ + Ferredoxin (reduced form 4:2) -> Formate + Ferredoxin (oxidized form 4:2)  (cytosol)
   Genes: WP_029913902.1 or WP_029913909.1

Photosynthesis
1. Ferredoxin---NADP+ reductase, EC 1.18.1.2
   H+ + NADP+ + 2 Reduced ferredoxin <-> NADPH + 2 Oxidized ferredoxin  (cytosol)

Putative Transporters
1. D-galactarte transport via proton symport, reversible
   D-Galactarate [extracellular space] + H+ [extracellular space] <-> D-Galactarate [cytosol] + H+ [cytosol]
   Genes: WP_084167573.1
2. D-glucarate transport via proton symport, reversible
   D-Glucarate [extracellular space] + H+ [extracellular space] <-> D-Glucarate [cytosol] + H+ [cytosol]
   Genes: WP_084167573.1

One carbon pool by folate
1. Glycine cleavage complex, EC 2.1.2.10
   5,6,7,8-Tetrahydrofolate + S Aminomethyldihydrolipoylprotein -> 5,10-Methylenetetrahydrofolate + Ammonium + Dihydrolipolprotein  (cytosol)
   Genes: WP_029918239.1

Glyoxylate and dicarboxylate metabolism
1. Glycolate oxidase, EC 1.1.3.15
   Glycolate + O2 -> Glyoxylate + Hydrogen peroxide  (cytosol)
   Genes: WP_029910046.1
2. Serine-glyoxilate aminotransferase, EC 2.6.1.45
   Glyoxylate + L-Serine <-> Glycine + Hydroxypyruvate  (cytosol)

Calvin cycle/Pentose phosphate pathway
1. Glyoxalase I; Ni-dependent, EC 4.4.1.5
   (R)-S-Lactoylglutathione <-> Reduced glutathione + Methylglyoxal  (cytosol)
   Genes: WP_029918302.1

Nitrite metabolism
1. Hydroxylamine reductase, EC 1.7.99.1
   2 H+ + NADH + Hydroxylamine -> H2O + NAD+ + Ammonium  (cytosol)
   Genes: WP_029910078.1
2. NTRARz
   Nitrate + Reduced thioredoxin -> H2O + Nitrite + Oxidized thioredoxin  (cytosol)
   Genes: WP_029910855.1

Tyrosine metabolism
1. 2-hydroxyhepta-2,4-diene-1,7-dioate isomerase
   2-Hydroxyhepta-2-4-dienedioate <-> 2-Oxohept-3-ene-1,7-dioate  (cytosol)
   Genes: WP_029913596.1 or WP_029918375.1

Channel-type facilitator
1. Potassium transport out via proton antiport
   Potassium [cytosol] + H+ [extracellular space] -> H+ [cytosol] + Potassium [extracellular space]
   Genes: WP_029914044.1 or WP_029914048.1 or WP_029914050.1 or WP_029914052.1

Anaplerotic Pathway
1. Lactate dehydrogenase
   Menaquinol 8 + 2 Pyruvate + Dihydrolipoyl carrier protein LarG <-> 2 D-Lactate + Menaquinone 8 + Lipoyl carrier protein LarG  (cytosol)
   Genes: WP_029915391.1 and WP_029915393.1 and WP_029918240.1

Respiratory chain
1. LDH D1
   D-Lactate + Menaquinone 6 -> Pyruvate + Menaquinol 6  (cytosol)
   Genes: WP_029916960.1

Starch and sucrose metabolism
1. Alpha glucosidase, EC 3.2.1.20
   H2O + Maltose -> 2 D-Glucose  (cytosol)
   Genes: WP_029911245.1

Inositol phosphate metabolism
1. Myo Inositol 1 phosphate synthase, EC 5.5.1.4
   D-Glucose 6-phosphate -> 1D-myo-Inositol 1-phosphate  (cytosol)
   Genes: WP_029915335.1

NAD Metabolism
1. Nicotinate-mononucleotide adenylyltransferase, EC 6.3.5.1
   ATP + Deamino-NAD+ + L-Glutamine + H2O -> AMP + L-Glutamate + H+ + NAD+ + Diphosphate  (cytosol)
   Genes: WP_051689922.1
2. Purine nucleoside phosphorylase, EC 2.4.2.1
   Phosphate + N Ribosylnicotinamide C11H15N2O5 <-> H+ + Nicotinamide + Alpha-D-Ribose 1-phosphate  (cytosol)
   Genes: WP_084167829.1

Other
1. Ammomnium proton dissociation
   H+ + Ammonia <-> Ammonium  (cytosol)
   Genes: none (spontaneous)

Biomass and maintenance functions
1. Nucleoside-triphosphatase (ATP), EC 3.6.4.9
   ATP + H2O -> ADP + H+ + Phosphate  (cytosol)
   Genes: WP_029914063.1 or WP_029914109.1 or WP_063336397.1
2. ATP maintenance requirement, EC 3.6.1.15, 3.6.1.3, 3.6.1.5
   ATP + H2O -> ADP + H+ + Phosphate  (cytosol)
   Genes: none (spontaneous)

Nitrate Reduction Pathway
1. Nitrite Reductase (hydroxylamine forming)
   5 H+ + Nitrite + 2 Ferredoxin (reduced form 4:2) -> H2O + 2 Ferredoxin (oxidized form 4:2) + Hydroxylamine  (cytosol)

Glutathione metabolism
1. 5-Oxoproline amidohydrolase (ATP-hydrolysing) (ir), EC 3.5.2.9
   ATP + 2 H2O + 5-Oxoproline -> ADP + L-Glutamate + H+ + Phosphate  (cytosol)
   Genes: WP_029910690.1

Gluconeogenesis
1. Pyruvate dehydrogenase (lipoamide), EC 1.2.4.1
   H+ + Pyruvate + Lipoamide -> CO2 + S-Acetyldihydrolipoamide  (cytosol)
   Genes: WP_029915926.1
2. Pyruvate dehydrogenase (dihydrolipoamide) reversible, EC 2.3.1.12
   CoA + S-Acetyldihydrolipoamide <-> Acetyl-CoA + Dihydrolipoamide  (cytosol)
   Genes: WP_029915927.1

Propanoate metabolism
1. Propionyl-CoA carboxylase, EC 6.4.1.3
   ATP + Bicarbonate + Propanoyl-CoA -> ADP + H+ + (S)-Methylmalonyl-CoA + Phosphate  (cytosol)
   Genes: WP_029912807.1 or (WP_029909656.1 and WP_029909659.1)

Respiration
1. Polyphosphate kinase
   ATP + Diphosphate -> ADP + Inorganic triphosphate  (cytosol)
   Genes: WP_036683259.1 or WP_084167652.1
2. Polyphosphate kinase
   ATP + Phosphate -> ADP + Diphosphate  (cytosol)
   Genes: WP_036683259.1 or WP_084167652.1

Vitamin B6 metabolism
1. Pyridoxine oxidase, EC 1.4.3.5
   O2 + Pyridoxine -> Hydrogen peroxide + Pyridoxal  (cytosol)
   Genes: WP_029911575.1 or WP_029917448.1

Pyridoxine Metabolism
1. Pyridoxal oxidase, EC 1.4.3.5
   2 Hydrogen peroxide + Pyridoxamine -> 2 H2O + Ammonium + 0.5 O2 + Pyridoxal  (cytosol)
   Genes: WP_029917448.1

Fructose and mannose metabolism
1. D sorbitol dehydrogenase  D fructose producing, EC 1.1.1.15
   NAD+ + D-Sorbitol -> D-Fructose + H+ + NADH  (cytosol)
   Genes: WP_084167869.1

Secondary transporters
1. D sorbitol transport in via proton symport
   H+ [extracellular space] + D-Sorbitol [extracellular space] -> H+ [cytosol] + D-Sorbitol [cytosol]

Glycogen and sucrose metabolism
1. Sucrose phosphate synthase, EC 2.4.1.14
   D-Fructose 6-phosphate + UDPglucose -> H+ + Sucrose 6-phosphate + UDP  (cytosol)
   Genes: WP_029918391.1

Oxidoreduction of electron transfer metabolites
1. Succinyl-coA reductase (NADPH), EC 1.2.1.76
   H+ + NADPH + Succinyl-CoA <-> CoA + NADP+ + Succinic semialdehyde  (cytosol)
   Genes: WP_029917158.1

SUCC transport
1. Succinate transport via ABC system
   ATP [cytosol] + H2O [cytosol] + Succinate [extracellular space] -> ADP [cytosol] + H+ [cytosol] + Phosphate [cytosol] + Succinate [cytosol]
   Genes: WP_084167454.1

Sulfur metabolism
1. Thiosulfate Reductase, EC 2.8.1.3
   2 Reduced glutathione + Thiosulfate <-> Oxidized glutathione + Hydrogen sulfide + Sulfite  (cytosol)
2. Sulfite reductase (ferredoxin dependent)
   8 H+ + Sulfite + 3 Ferredoxin (reduced form 4:2) -> 3 H2O + Hydrogen sulfide + 3 Ferredoxin (oxidized form 4:2)  (cytosol)

Cofactor and Prosthetic Group Metabolism
1. Hydrogen peroxide reductase (thioredoxin), EC 1.11.1.16
   Hydrogen peroxide + Reduced thioredoxin -> 2 H2O + Oxidized thioredoxin  (cytosol)
   Genes: (WP_029916279.1 and WP_029916316.1) or (WP_029916279.1 and WP_029916380.1)

Glycine, serine, alanine, and threonine metabolism
1. L-allo-Threonine Aldolase, EC 4.1.2.5
   L-Allo-threonine -> Acetaldehyde + Glycine  (cytosol)
   Genes: WP_029914127.1 or WP_084167713.1
2. Threonine aldolase, EC 4.1.2.5
   L-Threonine -> Acetaldehyde + Glycine  (cytosol)
   Genes: WP_029914127.1 or WP_084167713.1

ATP-driven transport
1. L-threonine transport via ABC system
   ATP [cytosol] + H2O [cytosol] + L-Threonine [extracellular space] -> ADP [cytosol] + H+ [cytosol] + Phosphate [cytosol] + L-Threonine [cytosol]
   Genes: (WP_029911911.1 and WP_029911914.1 and WP_029911917.1 and WP_029912350.1 and WP_029917540.1) or (WP_029912339.1 and WP_029917538.1 and WP_029917540.1 and WP_029917541.1 and WP_084167854.1)

Thiamine metabolism
1. Thiaminase, EC 3.5.99.2
   H2O + Thiamin -> 4-Amino-5-hydroxymethyl-2-methylpyrimidine + 4-Methyl-5-(2-hydroxyethyl)-thiazole + H+  (cytosol)